# Erythropoietin receptor (Epor, UniProt Q07303)

Organism: Rattus norvegicus

## Regulation
[Erythropoietin:Erythropoietin receptor:1-phosphatidylinositol 4,5-bisphosphate phosphodiesterase gamma-1:Tyrosine-protein kinase JAK2:Tyrosine-protein phosphatase non-receptor type 6] activates (+) STAT5A homodimer complex
1-phosphatidylinositol 4,5-bisphosphate phosphodiesterase gamma-1 activates (+) [Erythropoietin:Erythropoietin receptor:1-phosphatidylinositol 4,5-bisphosphate phosphodiesterase gamma-1:Tyrosine-protein kinase JAK2:Tyrosine-protein phosphatase non-receptor type 6]
STAT5A homodimer complex activates (+) [Erythropoietin:Erythropoietin receptor:1-phosphatidylinositol 4,5-bisphosphate phosphodiesterase gamma-1:Tyrosine-protein kinase JAK2:Tyrosine-protein phosphatase non-receptor type 6]
[Erythropoietin:Erythropoietin receptor:1-phosphatidylinositol 4,5-bisphosphate phosphodiesterase gamma-1:Tyrosine-protein kinase JAK2:Tyrosine-protein phosphatase non-receptor type 6] activates (+) SHC-transforming protein 1

## Function
Receptor for erythropoietin. Mediates erythropoietin-induced erythroblast proliferation and differentiation. Upon EPO stimulation, EPOR dimerizes triggering the JAK2/STAT5 signaling cascade. In some cell types, can also activate STAT1 and STAT3. May also activate LYN tyrosine kinase (By similarity).